Pentose and glucuronate interconversions in Paraburkholderia fungorum
Subsystem of Paraburkholderia_fungorum_MAG_01_testmultiplegenomes (TheMEMOLab/SalmonMicrobialGenomeAtlas_SMGA), a genome-scale metabolic model of Paraburkholderia fungorum. It holds 6 reactions and 5 genes.

reaction | equation | compartment | EC | gene rule | PMID
A5PISO: arabinose-5-phosphate isomerase | D-ribulose 5-phosphate(2-) ⇌ D-Arabinose 5-phosphate | cytosol | 5.3.1.13 | Paraburkholderia_fungorum_MAG_01__testmultiplegenomes.RAST.CDS.2312 | -
ALTRH: altronate hydrolase | D-Altronate → 2-Dehydro-3-deoxy-D-gluconate + H2O | cytosol | 4.2.1.7 | Paraburkholderia_fungorum_MAG_01__testmultiplegenomes.RAST.CDS.900 | -
GDPMNH: GDP-mannose mannosyl hydrolase | GDP-alpha-D-mannose(2-) + H2O → GDP + H+ + D-Mannose | cytosol | - | Paraburkholderia_fungorum_MAG_01__testmultiplegenomes.RAST.CDS.2241 | -
UACGAMP: UDP-N-acetyl-D-glucosamine pyrophosphohydrolase | H2O + UDP-N-acetyl-alpha-D-glucosamine(2-) → N-Acetyl-D-glucosamine 1-phosphate + 2 H+ + UMP | cytosol | - | - | -
UDPGDr: UDPglucoseNAD+ oxidoreductase | H2O + 2 NAD+ + UDPglucose ⇌ 3 H+ + 2 NADH + UDP-D-glucuronate | cytosol | - | Paraburkholderia_fungorum_MAG_01__testmultiplegenomes.RAST.CDS.1213 | -
XYLI1: xylose isomerase | aldehydo-D-xylose ⇌ D-xylulose | cytosol | 5.3.1.5 | Paraburkholderia_fungorum_MAG_01__testmultiplegenomes.RAST.CDS.1818 | -

Genes: Paraburkholderia_fungorum_MAG_01__testmultiplegenomes.RAST.CDS.2312, Paraburkholderia_fungorum_MAG_01__testmultiplegenomes.RAST.CDS.900, Paraburkholderia_fungorum_MAG_01__testmultiplegenomes.RAST.CDS.2241, Paraburkholderia_fungorum_MAG_01__testmultiplegenomes.RAST.CDS.1213, Paraburkholderia_fungorum_MAG_01__testmultiplegenomes.RAST.CDS.1818